DNA damage response > DNA damage sensing and signalling
Helianthus annuus, MapMan bin assignment (PLAZA 5.0)

Identifier: 14.1
Parent bin: DNA damage response
Child terms with annotated genes: DNA damage response > DNA damage sensing and signalling > DNA double-strand break response kinase (ATM) (1); DNA damage response > DNA damage sensing and signalling > DNA damage response regulator (SOG1) (2); DNA damage response > DNA damage sensing and signalling > DNA damage checkpoint activation (9)

DNA damage response > DNA damage sensing and signalling > DNA double-strand break response kinase (ATM) (1):
HanXRQChr02g0036361

DNA damage response > DNA damage sensing and signalling > DNA damage response regulator (SOG1) (2):
- HanXRQChr17g0552261
- HanXRQChr07g0199011

DNA damage response > DNA damage sensing and signalling > DNA damage checkpoint activation (9):
- HanXRQChr17g0538211
- HanXRQChr16g0500351
- HanXRQChr15g0483891
- HanXRQChr15g0469721
- HanXRQChr02g0040561
- HanXRQChr03g0072661
- HanXRQChr17g0538231
- HanXRQChr05g0141851
- HanXRQChr03g0072671
